Organism: Thalassiosira oceanica. Proteins placed by automatic annotation (unreviewed entries).

Other members. Genes: THAOC_35738 (K0R2Y3), THAOC_27681 (K0RVU0), THAOC_15575 (K0SFJ5)

Pathway: polypeptide chain elongation (protein biosynthesis) in Thalassiosira oceanica.
